Organism: Mariniphaga anaerophila. Proteins placed by automatic annotation (unreviewed entries).

Sub-pathway: protein N(6)-(lipoyl)lysine from octanoyl-[acyl-carrier-protein]
Step 1 of 2: lipoyl(octanoyl) transferase (EC 2.3.1.181). Genes: lipB (SAMN05444274_106174, A0A1M5CM51)
  octanoyl-[ACP] + L-lysyl-[protein] = N(6)-octanoyl-L-lysyl-[protein] + holo-[ACP] + H(+) [RHEA:17665]
Step 2 of 2: lipoyl synthase (EC 2.8.1.8). Genes: lipA (SAMN05444274_106173, A0A1M5CL94)
  [[Fe-S] cluster scaffold protein carrying a second [4Fe-4S](2+) cluster] + N(6)-octanoyl-L-lysyl-[protein] + 2 oxidized [2Fe-2S]-[ferredoxin] + 2 S-adenosyl-L-methionine + 4 H(+) = [[Fe-S] cluster scaffold protein] + N(6)-[(R)-dihydrolipoyl]-L-lysyl-[protein] + 4 Fe(3+) + 2 hydrogen sulfide + 2 5'-deoxyadenosine + 2 L-methionine + 2 reduced [2Fe-2S]-[ferredoxin] [RHEA:16585]

Pathway: protein lipoylation via endogenous pathway (protein modification) in Mariniphaga anaerophila.
